Organism: Pseudarthrobacter equi. Proteins placed by automatic annotation (unreviewed entries).

Sub-pathway: CO(2) and NH(3) from urea (urease route)
Step 1 of 1: urease (EC 3.5.1.5). Genes: ureA (SAMN04489743_0657, A0A1H1UDJ0), ureB (SAMN04489743_0658, A0A1H1UDR0), ureC (SAMN04489743_0659, A0A1H1UDV2)
  urea + 2 H2O + H(+) = hydrogencarbonate + 2 NH4(+) [RHEA:20557]

Pathway: urea degradation (nitrogen metabolism) in Pseudarthrobacter equi.
